# Bostr.7128s0434 targets

Organism: Boechera stricta
Source: PlantRegMap
Method: promoter motif matches that lie in conserved elements or pass the FunTFBS conservation filter

Targets with a functional binding site (FunTFBS) (41):
Bostr.10040s0200, Bostr.23794s0406, Bostr.0568s0495, Bostr.3640s0021, Bostr.29827s0069, Bostr.19424s0746, Bostr.19424s0569, Bostr.9345s0047, Bostr.18351s0285, Bostr.12659s0247, Bostr.26833s0102, Bostr.10273s0252, Bostr.0568s0112, Bostr.19427s0015, Bostr.22252s0128, Bostr.7867s1038, Bostr.10064s0067, Bostr.26833s0938, Bostr.25219s0512, Bostr.26675s0279, Bostr.10689s0041, Bostr.12659s0248, Bostr.25993s0514, Bostr.19424s0481, Bostr.20129s0156,
Bostr.23997s0015, Bostr.13129s0393, Bostr.12659s0035, Bostr.26833s0389, Bostr.25463s0408, Bostr.26833s0937, Bostr.26959s0094, Bostr.26959s0277, Bostr.18351s0031, Bostr.29505s0020, Bostr.0597s0030, Bostr.30275s0311, Bostr.0597s0026, Bostr.0568s0307, Bostr.2983s0146, Bostr.18473s0262

Targets with a motif in a conserved element (56):
Bostr.0556s0343, Bostr.0556s0455, Bostr.10273s0379, Bostr.11568s0035, Bostr.11568s0042, Bostr.13129s0304, Bostr.13158s0156, Bostr.13671s0396, Bostr.13671s0414, Bostr.15697s0125, Bostr.15697s0153, Bostr.15774s0081, Bostr.18351s0284, Bostr.18473s0106, Bostr.18473s0340, Bostr.19046s0028, Bostr.19424s0191, Bostr.19424s0694, Bostr.19424s0830, Bostr.20129s0097, Bostr.2021s0074, Bostr.20505s0079, Bostr.22252s0075, Bostr.23794s0117, Bostr.23794s0214,
Bostr.23794s0222, Bostr.25219s0310, Bostr.25219s0311, Bostr.25542s0068, Bostr.25993s0528, Bostr.26675s0197, Bostr.26833s0270, Bostr.26833s0486, Bostr.26833s0893, Bostr.27895s0038, Bostr.27991s0034, Bostr.27991s0088, Bostr.2902s0094, Bostr.29827s0179, Bostr.29827s0215, Bostr.2983s0102, Bostr.30275s0348, Bostr.3359s0088, Bostr.3877s0008, Bostr.5022s0030, Bostr.5022s0064, Bostr.5763s0069, Bostr.6864s0105, Bostr.6864s0236, Bostr.6864s0248,
Bostr.7128s0417, Bostr.7128s0434, Bostr.7867s0150, Bostr.7867s0919, Bostr.7867s0977, Bostr.8819s0055
